Phospholipid metabolism in Priestia koreensis

Class: Lipid metabolism. Proteins placed by automatic annotation (unreviewed entries).

Member: acyl phosphate:glycerol-3-phosphate acyltransferase (EC 2.3.1.275). Genes: plsY (AMD01_05730, A0A0M0L8Z2)
  an acyl phosphate + sn-glycerol 3-phosphate = a 1-acyl-sn-glycero-3-phosphate + phosphate [RHEA:34075]
Member: phosphate acyltransferase (EC 2.3.1.274). Genes: plsX (AMD01_12585, A0A0M0L6E5)
  a fatty acyl-[ACP] + phosphate = an acyl phosphate + holo-[ACP] [RHEA:42292]
